Reactions with no subsystem in Janibacter limosus NBRC 16128
Subsystem of EMBL GEMs Janibacter limosus NBRC 16128, a genome-scale metabolic model of Janibacter limosus NBRC 16128. It holds 23 reactions and 13 genes.

1. Alcohol dehydrogenase (propanol), EC 1.1.1.202
   NAD+ + 1-Propanol <=> H+ + NADH + Propanal  (cytosol)
   Genes: WP_068265802.1

2. Arsenate reductase (thioredoxin), EC 1.20.4.4
   Arsenate + Reduced thioredoxin => Arsenite + H2O + Oxidized thioredoxin  (cytosol)
   Genes: WP_068264472.1

3. Cysteine lyase (nadph)
   L-Cysteine + H+ + NADPH => L-Alanine + Hydrogen sulfide + NADP+  (cytosol)
   Genes: WP_068260265.1

4. Biomass reaction
   0.000215957 10-Formyltetrahydrofolate + 0.497466 L-Alanine + 0.000215957 S-Adenosyl-L-methionine + 0.286451 L-Arginine + 0.233442 L-Asparagine + 0.233442 L-Aspartate + 52.4155 ATP + 0.00504062 Calcium + 0.00504062 Chloride + 0.000557809 CoA + 9.68419e-05 Co2+ + 0.129292 CTP + 0.000686609 Cu2+ + 0.0886878 L-Cysteine + 0.0253397 DATP + 0.0261638 DCTP + 0.0261638 DGTP + 0.0253397 DTTP + 0.000215957 FAD + 0.00650293 Fe2+ + 0.00756142 Fe3+ + 0.254849 L-Glutamine + 0.254849 L-Glutamate + 0.59329 Glycine + 0.208303 GTP + 47.0666 H2O + 0.0917461 L-Histidine + 0.281354 L-Isoleucine + 0.189029 Potassium + 0.436303 L-Leucine + 0.332324 L-Lysine + 0.148832 L-Methionine + 0.00840103 Magnesium + 0.000215957 5,10-Methylenetetrahydrofolate + 0.000669178 Mn2+ + 9.68419e-05 Menaquinol 8 + 0.00177318 NAD+ + 0.000432883 NADP+ + 0.179414 L-Phenylalanine + 0.214074 L-Proline + 0.000215957 Pyridoxal 5'-phosphate + 0.000215957 Riboflavin + 0.208977 L-Serine + 0.004201 Sulfate + 0.000215957 5,6,7,8-Tetrahydrofolate + 0.000215957 Thiamine diphosphate + 0.245675 L-Threonine + 0.0550478 L-Tryptophan + 0.133541 L-Tyrosine + 0.0968419 Undecaprenyl-diphospho-N-acetylmuramoyl-(N-acetylglucosamine)-L-ala-D-glu-meso-2,6-diaminopimeloyl-D-ala-D-ala + 0.139553 UTP + 0.409798 L-Valine + 0.000330231 Zinc => 52.2462 ADP + 52.2462 H+ + 52.242 Phosphate + 0.749462 Diphosphate  (cytosol)

5. 3 hydroxyacyl CoA dehydratase  3 hydroxydodecanoyl CoA
   (S)-3-Hydroxydodecanoyl-CoA <=> H2O + Trans Dodec 2 enoyl CoA  (cytosol)
   Genes: WP_068262423.1

6. NAD(P)H-flavin oxidoreductase, EC 1.5.1.39
   Reduced FMN + NADP+ => FMN + H+ + NADPH  (cytosol)
   Genes: WP_068266046.1

7. 3 hydroxyacyl CoA dehydrogenase  acetoacetyl CoA
   Acetoacetyl-CoA + H+ + NADH <=> NAD+ + S 3 Hydroxybutyryl CoA  (cytosol)
   Genes: WP_068262602.1

8. 3 hydroxyacyl CoA dehydratase  3 hydroxybutanoyl CoA
   S 3 Hydroxybutyryl CoA <=> Crotonoyl-CoA + H2O  (cytosol)
   Genes: WP_068262423.1

9. Acetohydroxy acid isomeroreductase, EC 1.1.1.86
   (S)-2-Acetolactate + H+ + NADPH => (R)-2,3-Dihydroxy-3-methylbutanoate + NADP+  (cytosol)
   Genes: WP_068264851.1

10. 3-ketoacyl-CoA thiolase, EC 2.3.1.9
   3-Oxohexanoyl-CoA + CoA => Acetyl-CoA + Butanoyl-CoA  (cytosol)
   Genes: WP_068258868.1

11. Hydroxymethylglutaryl CoA synthase (ir), EC 2.3.3.10
   Acetoacetyl-CoA + Acetyl-CoA + H2O => CoA + H+ + Hydroxymethylglutaryl CoA  (cytosol)

12. 3-ketoacyl-CoA thiolase, EC 2.3.1.9
   3-Oxooctanoyl-CoA + CoA => Acetyl-CoA + Hexanoyl-CoA (n-C6:0CoA)  (cytosol)
   Genes: WP_068258868.1

13. 3-ketoacyl-CoA thiolase, EC 2.3.1.9
   3-Oxodecanoyl-CoA + CoA => Acetyl-CoA + Octanoyl-CoA (n-C8:0CoA)  (cytosol)
   Genes: WP_068258868.1

14. 3-ketoacyl-CoA thiolase, EC 2.3.1.9
   3-Oxododecanoyl-CoA + CoA => Acetyl-CoA + Decanoyl-CoA (n-C10:0CoA)  (cytosol)
   Genes: WP_068258868.1

15. 3-ketoacyl-CoA thiolase, EC 2.3.1.9
   3-Oxotetradecanoyl-CoA + CoA => Acetyl-CoA + Dodecanoyl-CoA (n-C12:0CoA)  (cytosol)
   Genes: WP_068258868.1

16. 3-ketoacyl-CoA thiolase, EC 2.3.1.9
   3-Oxohexadecanoyl-CoA + CoA => Acetyl-CoA + Tetradecanoyl-CoA (n-C14:0CoA)  (cytosol)
   Genes: WP_068258868.1

17. Nicotinate phosphoribosyltransferase
   Nicotinate D-ribonucleotide + Diphosphate <=> H+ + Nicotinate + 5-Phospho-alpha-D-ribose 1-diphosphate  (cytosol)

18. OP4ENH3, EC 4.2.1.80
   H2O + 2-Oxopent-4-enoate => 4-Hydroxy-2-oxopentanoate  (cytosol)
   Genes: WP_068260111.1

19. Phosphoglycerate kinase
   3-Phospho-D-glyceroyl phosphate + ADP <=> 3-Phospho-D-glycerate + ATP  (cytosol)
   Genes: WP_068258338.1

20. Phosphoglycerate mutase, EC 5.4.2.12
   3-Phospho-D-glycerate <=> D-Glycerate 2-phosphate  (cytosol)
   Genes: WP_068263332.1

21. PPGKr, EC 3.1.3.9
   D-Glucose 6-phosphate + H2O => D-Glucose + Phosphate  (cytosol)
   Genes: WP_068259414.1

22. Cystathionine b lyase
   H2O + L Cystathionine => L-Homocysteine + Ammonium + Pyruvate  (cytosol)
   Genes: WP_068265669.1

23. Cystathionine b synthase
   L-Homocysteine + L-Serine => H2O + L Cystathionine  (cytosol)